Organism: Triticum turgidum
Source: MapMan bin assignment (PLAZA 5.0) (part 1 of 3)

C2C2 transcription factor superfamily (151):
TRITD1Av1G007150, TRITD1Av1G039700, TRITD1Av1G088880, TRITD1Av1G110240, TRITD1Av1G113800, TRITD1Av1G142080, TRITD1Av1G194760, TRITD1Av1G198360, TRITD1Av1G221580, TRITD1Bv1G009580, TRITD1Bv1G052150, TRITD1Bv1G090930, TRITD1Bv1G108400, TRITD1Bv1G120070, TRITD1Bv1G135020, TRITD1Bv1G185460, TRITD1Bv1G188010, TRITD1Bv1G219210, TRITD2Av1G018770, TRITD2Av1G026530, TRITD2Av1G070200, TRITD2Av1G094230, TRITD2Av1G213030, TRITD2Av1G219680, TRITD2Av1G227980,
TRITD2Av1G229210, TRITD2Av1G229320, TRITD2Av1G231610, TRITD2Av1G237220, TRITD2Av1G278150, TRITD2Av1G287610, TRITD2Av1G287650, TRITD2Av1G287750, TRITD2Bv1G024840, TRITD2Bv1G034450, TRITD2Bv1G042830, TRITD2Bv1G095680, TRITD2Bv1G176630, TRITD2Bv1G189580, TRITD2Bv1G190770, TRITD2Bv1G190830, TRITD2Bv1G193630, TRITD2Bv1G199090, TRITD2Bv1G256480, TRITD2Bv1G256490, TRITD2Bv1G256520, TRITD2Bv1G256550, TRITD2Bv1G266260, TRITD3Av1G032700, TRITD3Av1G086750,
TRITD3Av1G095500, TRITD3Av1G161720, TRITD3Av1G182020, TRITD3Av1G190800, TRITD3Av1G218800, TRITD3Av1G285270, TRITD3Av1G285290, TRITD3Av1G285310, TRITD3Av1G287500, TRITD3Av1G287560, TRITD3Bv1G040000, TRITD3Bv1G057630, TRITD3Bv1G089560, TRITD3Bv1G140210, TRITD3Bv1G161890, TRITD3Bv1G173560, TRITD3Bv1G212040, TRITD3Bv1G223270, TRITD3Bv1G280530, TRITD3Bv1G280580, TRITD3Bv1G283140, TRITD4Av1G005220, TRITD4Av1G022030, TRITD4Av1G044850, TRITD4Av1G077170,
TRITD4Av1G165310, TRITD4Av1G184160, TRITD4Av1G193170, TRITD4Av1G224400, TRITD4Bv1G007870, TRITD4Bv1G021800, TRITD4Bv1G027760, TRITD4Bv1G035750, TRITD4Bv1G097920, TRITD4Bv1G126630, TRITD4Bv1G148200, TRITD4Bv1G168850, TRITD4Bv1G202420, TRITD5Av1G008780, TRITD5Av1G010600, TRITD5Av1G040780, TRITD5Av1G116250, TRITD5Av1G180370, TRITD5Av1G197900, TRITD5Av1G207890, TRITD5Av1G233070, TRITD5Av1G253110, TRITD5Bv1G006960, TRITD5Bv1G008480, TRITD5Bv1G039930,
TRITD5Bv1G070350, TRITD5Bv1G096580, TRITD5Bv1G143130, TRITD5Bv1G170310, TRITD5Bv1G191180, TRITD5Bv1G232370, TRITD5Bv1G236800, TRITD6Av1G037420, TRITD6Av1G037770, TRITD6Av1G051050, TRITD6Av1G085920, TRITD6Av1G138000, TRITD6Av1G153520, TRITD6Av1G153690, TRITD6Av1G162960, TRITD6Av1G180120, TRITD6Av1G180900, TRITD6Av1G183090, TRITD6Av1G215310, TRITD6Bv1G050550, TRITD6Bv1G050740, TRITD6Bv1G063440, TRITD6Bv1G090230, TRITD6Bv1G090290, TRITD6Bv1G128660,
TRITD6Bv1G139150, TRITD6Bv1G139730, TRITD6Bv1G139880, TRITD6Bv1G148670, TRITD6Bv1G160060, TRITD6Bv1G168840, TRITD6Bv1G169720, TRITD6Bv1G172650, TRITD6Bv1G213860, TRITD7Av1G031480, TRITD7Av1G074770, TRITD7Av1G077760, TRITD7Av1G105850, TRITD7Av1G164620, TRITD7Av1G196970, TRITD7Av1G227500, TRITD7Av1G228120, TRITD7Bv1G001970, TRITD7Bv1G047110, TRITD7Bv1G052700, TRITD7Bv1G079190, TRITD7Bv1G121720, TRITD7Bv1G148500, TRITD7Bv1G160690, TRITD7Bv1G176630,
TRITD7Bv1G177350

Transcription factor (13):
TRITD2Av1G180930 TRITD6Bv1G106520 TRITD2Av1G007770 TRITD5Av1G094650 TRITD3Bv1G000010 TRITD2Bv1G148850 TRITD7Bv1G042810 TRITD2Bv1G009540 TRITD5Bv1G077130 TRITD6Av1G103090 TRITD7Av1G067330 TRITD6Av1G191620 TRITD6Bv1G182600

Transcription factor (13):
TRITD5Av1G159810, TRITD5Bv1G150070, TRITD2Bv1G034080, TRITD7Av1G091960, TRITD3Av1G232090, TRITD6Bv1G201410, TRITD3Bv1G219610, TRITD7Bv1G068380, TRITD2Bv1G161410, TRITD4Bv1G109700, TRITD2Av1G026020, TRITD4Av1G066070, TRITD2Av1G197740

Transcription factor (111):
TRITD4Bv1G061540, TRITD5Bv1G091600, TRITD4Bv1G044790, TRITD3Av1G231160, TRITD1Bv1G178300, TRITD4Av1G161420, TRITD4Av1G139370, TRITD4Av1G139360, TRITD4Av1G259790, TRITD3Av1G236010, TRITD1Av1G005630, TRITD2Av1G068220, TRITD2Av1G066560, TRITD1Bv1G217880, TRITD4Av1G139340, TRITD2Av1G280680, TRITD4Av1G139240, TRITD2Bv1G195600, TRITD3Av1G266540, TRITD6Av1G157330, TRITD5Bv1G233300, TRITD2Bv1G032060, TRITD4Av1G139230, TRITD6Bv1G073460, TRITD5Av1G209780,
TRITD3Av1G018540, TRITD5Av1G233740, TRITD2Av1G024750, TRITD4Bv1G051570, TRITD2Bv1G076890, TRITD4Av1G155270, TRITD4Av1G189680, TRITD2Bv1G222060, TRITD4Bv1G189930, TRITD3Bv1G217960, TRITD2Bv1G151530, TRITD1Bv1G006860, TRITD5Av1G109720, TRITD3Bv1G022110, TRITD3Bv1G022120, TRITD4Av1G139350, TRITD5Bv1G084460, TRITD2Av1G259340, TRITD1Av1G005650, TRITD2Av1G233580, TRITD6Av1G062580, TRITD2Bv1G089260, TRITD6Bv1G144000, TRITD3Bv1G136440, TRITD4Bv1G061440,
TRITD5Bv1G207350, TRITD4Bv1G158870, TRITD1Av1G005620, TRITD5Bv1G088600, TRITD1Bv1G171550, TRITD2Av1G083320, TRITD1Av1G005660, TRITD1Av1G189610, TRITD3Bv1G260940, TRITD5Av1G242380, TRITD5Av1G103660, TRITD1Av1G005670, TRITD5Bv1G038800, TRITD4Av1G013620, TRITD2Av1G185640, TRITD7Av1G014330, TRITD3Av1G154320, TRITD2Bv1G082370, TRITD1Av1G183620, TRITD3Bv1G215490, TRITD3Bv1G217980, TRITD3Av1G231150, TRITD2Bv1G074540, TRITD5Av1G041970, TRITD7Av1G055200,
TRITD5Av1G211060, TRITD5Av1G251210, TRITD2Av1G069050, TRITD3Bv1G022130, TRITD7Bv1G030920, TRITD4Av1G145980, TRITD2Av1G072680, Rht-A, TRITD5Av1G106120, TRITD3Av1G224570, TRITD4Bv1G061430, TRITD3Av1G018560, TRITD4Bv1G200860, TRITD4Bv1G131220, TRITD7Av1G205850, TRITD3Bv1G203370, TRITD4Av1G039450, TRITD1Bv1G006850, TRITD5Bv1G173570, TRITD3Bv1G234970, TRITD4Bv1G061420, TRITD1Av1G135350, TRITD3Av1G231190, TRITD4Bv1G057870, TRITD5Av1G242400,
TRITD4Av1G248000, TRITD2Bv1G075620, TRITD5Bv1G206340, TRITD3Bv1G225350, TRITD7Av1G003200, TRITD5Bv1G173490, TRITD1Bv1G129370, TRITD4Bv1G012280, TRITD6Bv1G190470, TRITD3Av1G018550, TRITD4Bv1G016910

Transcription factor (55):
TRITD1Av1G201450 TRITD1Av1G217550 TRITD1Bv1G192600 TRITD1Bv1G203840 TRITD2Av1G022010 TRITD2Av1G042150 TRITD2Av1G076140 TRITD2Av1G236730 TRITD2Bv1G029100 TRITD2Bv1G056480 TRITD2Bv1G084940 TRITD2Bv1G198720 TRITD3Av1G150270 TRITD3Av1G184510 TRITD3Av1G187500 TRITD3Av1G231380 TRITD3Av1G234800 TRITD3Bv1G133150 TRITD3Bv1G166750 TRITD3Bv1G170630 TRITD3Bv1G218290 TRITD3Bv1G224180 TRITD3Bv1G270610 TRITD3Bv1G270630 TRITD3Bv1G270640
TRITD4Av1G008900 TRITD4Av1G025360 TRITD4Av1G209810 TRITD4Bv1G144910 TRITD4Bv1G165680 TRITD4Bv1G204230 TRITD4Bv1G204240 TRITD4Bv1G204650 TRITD4Bv1G204970 TRITD5Av1G148490 TRITD5Av1G148720 TRITD5Av1G179640 TRITD5Av1G202480 TRITD5Av1G218670 TRITD5Av1G255550 TRITD5Av1G256080 TRITD5Bv1G138000 TRITD5Bv1G138200 TRITD5Bv1G168900 TRITD5Bv1G197650 TRITD5Bv1G216260 TRITD5Bv1G250180 TRITD6Av1G027180 TRITD6Bv1G040760 TRITD7Av1G111820
TRITD7Av1G190890 TRITD7Av1G195490 TRITD7Bv1G081670 TRITD7Bv1G150310 TRITD7Bv1G153380

Transcription factor (158):
TRITD4Av1G000900, TRITD5Av1G245590, TRITD2Av1G278760, TRITD3Bv1G231340, TRITD3Av1G185910, TRITD1Av1G130800, TRITD6Av1G165940, TRITD1Bv1G004150, TRITD4Bv1G174840, TRITD2Bv1G162910, TRITD2Bv1G243610, TRITD7Bv1G007170, TRITD5Bv1G000370, TRITD3Bv1G247700, TRITD6Av1G211890, TRITD7Av1G035990, TRITD7Bv1G163360, TRITD6Av1G211240, TRITD3Bv1G059050, TRITD4Av1G231020, TRITD5Bv1G159820, TRITD4Av1G200240, TRITD1Av1G010690, TRITD6Av1G182900, TRITD7Av1G042550,
TRITD3Av1G254550, TRITD7Bv1G002790, TRITD7Av1G278540, TRITD6Bv1G207830, TRITD7Bv1G032180, TRITD6Bv1G207490, TRITD2Bv1G208640, TRITD7Bv1G231730, TRITD3Bv1G230700, TRITD3Bv1G282250, TRITD6Av1G192540, TRITD4Bv1G006450, TRITD2Av1G278740, VRN-B1, TRITD2Av1G247080, TRITD3Bv1G281380, TRITD4Bv1G165540, TRITD2Bv1G155970, TRITD7Bv1G077560, TRITD7Bv1G007060, TRITD3Av1G283010, TRITD7Av1G032130, TRITD1Bv1G014350, TRITD5Av1G168010, TRITD3Av1G246950,
TRITD7Bv1G232510, TRITD3Av1G051700, TRITD1Av1G010610, TRITD1Bv1G152940, TRITD1Bv1G152090, TRITD4Bv1G065750, TRITD2Bv1G044400, TRITD3Av1G049060, TRITD7Av1G036010, TRITD7Bv1G160870, TRITD7Av1G214960, TRITD5Av1G204770, TRITD2Av1G058520, TRITD6Bv1G070390, TRITD7Bv1G231950, TRITD7Bv1G231910, TRITD5Av1G087680, TRITD7Av1G206700, TRITD3Bv1G278870, TRITD5Bv1G226600, TRITD6Bv1G151090, TRITD3Av1G246970, TRITD3Av1G239550, TRITD3Bv1G224790, TRITD6Bv1G172370,
TRITD7Av1G103500, TRITD2Bv1G069060, TRITD7Bv1G015570, TRITD6Av1G202740, TRITD7Av1G032260, TRITD3Av1G286260, TRITD2Av1G169400, TRITD7Av1G278560, TRITD4Av1G009080, TRITD4Av1G129530, TRITD6Bv1G004940, TRITD1Bv1G022650, TRITD5Av1G000790, TRITD3Bv1G239410, TRITD7Bv1G140140, TRITD7Av1G168150, TRITD3Bv1G056950, TRITD1Bv1G014510, TRITD3Bv1G058030, TRITD6Av1G211220, TRITD3Bv1G282120, TRITD3Av1G240220, TRITD3Av1G235440, TRITD5Bv1G200580, TRITD7Av1G042600,
TRITD5Av1G000780, TRITD3Av1G025960, TRITD1Av1G166360, TRITD1Bv1G125760, TRITD2Bv1G128790, TRITD5Bv1G064080, TRITD4Av1G022250, TRITD2Bv1G140890, TRITD3Bv1G239180, TRITD7Bv1G015610, TRITD6Bv1G003010, TRITD4Bv1G196020, TRITD3Av1G026210, TRITD2Av1G259110, TRITD1Av1G130620, TRITD7Av1G032170, TRITD4Bv1G194510, TRITD1Av1G167020, TRITD3Av1G247000, TRITD2Av1G147580, TRITD4Av1G009070, TRITD7Bv1G007440, TRITD7Bv1G125490, TRITD7Bv1G163350, TRITD7Av1G030440,
TRITD7Av1G211660, TRITD2Av1G199650, TRITD7Av1G278580, TRITD1Av1G003280, TRITD7Av1G103220, TRITD1Av1G186270, TRITD1Bv1G014520, TRITD1Av1G060010, TRITD6Bv1G183600, TRITD7Av1G055870, TRITD6Bv1G207510, TRITD6Av1G043850, TRITD5Av1G004160, TRITD3Bv1G281840, TRITD6Bv1G197690, TRITD1Bv1G066640, TRITD5Av1G204680, TRITD3Av1G275850, TRITD4Bv1G147990, TRITD2Av1G041670, TRITD3Av1G050120, TRITD6Av1G061250, TRITD7Bv1G077250, TRITD3Bv1G030020, TRITD1Bv1G125730,
TRITD7Bv1G002800, TRITD6Bv1G056110, TRITD7Bv1G002850, TRITD7Bv1G002840, TRITD5Bv1G000350, TRITD1Bv1G014490, TRITD2Av1G190230, TRITD5Av1G246630

Transcription factor (211):
TRITD1Av1G009020 TRITD1Av1G009040 TRITD1Av1G018570 TRITD1Av1G084790 TRITD1Av1G097720 TRITD1Av1G136190 TRITD1Av1G172110 TRITD1Av1G187600 TRITD1Bv1G012360 TRITD1Bv1G012370 TRITD1Bv1G012380 TRITD1Bv1G022220 TRITD1Bv1G084800 TRITD1Bv1G129860 TRITD1Bv1G130480 TRITD1Bv1G157560 TRITD1Bv1G207480 TRITD2Av1G000620 TRITD2Av1G001430 TRITD2Av1G061350 TRITD2Av1G062770 TRITD2Av1G065650 TRITD2Av1G068790 TRITD2Av1G140670 TRITD2Av1G190820
TRITD2Av1G200420 TRITD2Av1G237910 TRITD2Av1G243240 TRITD2Av1G243300 TRITD2Av1G293740 TRITD2Bv1G001320 TRITD2Bv1G001490 TRITD2Bv1G029470 TRITD2Bv1G072160 TRITD2Bv1G073840 TRITD2Bv1G074800 TRITD2Bv1G074830 TRITD2Bv1G077580 TRITD2Bv1G131440 TRITD2Bv1G156620 TRITD2Bv1G163840 TRITD2Bv1G166030 TRITD2Bv1G199670 TRITD2Bv1G204020 TRITD2Bv1G204050 TRITD2Bv1G263190 TRITD3Av1G005300 TRITD3Av1G005390 TRITD3Av1G005400 TRITD3Av1G008300
TRITD3Av1G032110 TRITD3Av1G073180 TRITD3Av1G077250 TRITD3Av1G130160 TRITD3Av1G202460 TRITD3Av1G216170 TRITD3Av1G220390 TRITD3Av1G220820 TRITD3Av1G233860 TRITD3Av1G255060 TRITD3Av1G263350 TRITD3Av1G273230 TRITD3Bv1G001030 TRITD3Bv1G001040 TRITD3Bv1G012340 TRITD3Bv1G039080 TRITD3Bv1G081140 TRITD3Bv1G085130 TRITD3Bv1G120000 TRITD3Bv1G201460 TRITD3Bv1G201640 TRITD3Bv1G209140 TRITD3Bv1G209680 TRITD3Bv1G222690 TRITD3Bv1G229790
TRITD3Bv1G248600 TRITD4Av1G011590 TRITD4Av1G012740 TRITD4Av1G015190 TRITD4Av1G022910 TRITD4Av1G029490 TRITD4Av1G040290 TRITD4Av1G046600 TRITD4Av1G046620 TRITD4Av1G137660 TRITD4Av1G139800 TRITD4Av1G160330 TRITD4Av1G176720 TRITD4Av1G205510 TRITD4Av1G219470 TRITD4Bv1G026430 TRITD4Bv1G026760 TRITD4Bv1G043510 TRITD4Bv1G122050 TRITD4Bv1G130700 TRITD4Bv1G139370 TRITD4Bv1G139920 TRITD4Bv1G147670 TRITD4Bv1G156640 TRITD4Bv1G161430
TRITD4Bv1G182330 TRITD4Bv1G182390 TRITD4Bv1G196610 TRITD4Bv1G201240 TRITD4Bv1G201300 TRITD5Av1G013590 TRITD5Av1G036910 TRITD5Av1G128240 TRITD5Av1G131100 TRITD5Av1G135130 TRITD5Av1G146930 TRITD5Av1G159150 TRITD5Av1G189550 TRITD5Av1G190670 TRITD5Av1G190740 TRITD5Av1G190750 TRITD5Av1G190780 TRITD5Av1G193240 TRITD5Av1G194340 TRITD5Av1G194350 TRITD5Av1G194410 TRITD5Av1G195580 TRITD5Av1G215130 TRITD5Av1G232300 TRITD5Av1G232440
TRITD5Av1G232450 TRITD5Av1G232460 TRITD5Av1G232470 TRITD5Av1G232500 TRITD5Av1G232510 TRITD5Av1G232520 TRITD5Av1G232550 TRITD5Av1G232570 TRITD5Av1G232600 TRITD5Av1G232640 TRITD5Av1G232650 TRITD5Av1G232660 TRITD5Av1G237880 TRITD5Av1G237970 TRITD5Av1G248390 TRITD5Bv1G012380 TRITD5Bv1G033340 TRITD5Bv1G034100 TRITD5Bv1G107560 TRITD5Bv1G109970 TRITD5Bv1G114160 TRITD5Bv1G130440 TRITD5Bv1G130490 TRITD5Bv1G135980 TRITD5Bv1G136580
TRITD5Bv1G148700 TRITD5Bv1G181470 TRITD5Bv1G182440 TRITD5Bv1G182530 TRITD5Bv1G185630 TRITD5Bv1G187150 TRITD5Bv1G187170 TRITD5Bv1G188540 TRITD5Bv1G203780 TRITD5Bv1G211720 TRITD5Bv1G231430 TRITD5Bv1G231480 TRITD5Bv1G231490 TRITD5Bv1G231500 TRITD5Bv1G231520 TRITD5Bv1G231550 TRITD5Bv1G231560 TRITD5Bv1G231580 TRITD5Bv1G231600 TRITD5Bv1G231620 TRITD5Bv1G231630 TRITD5Bv1G231710 TRITD5Bv1G231730 TRITD5Bv1G231830 TRITD5Bv1G231840
TRITD5Bv1G231850 TRITD5Bv1G231860 TRITD5Bv1G231880 TRITD5Bv1G240750 TRITD6Av1G041790 TRITD6Av1G116210 TRITD6Av1G158300 TRITD6Av1G158420 TRITD6Av1G162380 TRITD6Av1G222860 TRITD6Bv1G053930 TRITD6Bv1G117570 TRITD6Bv1G144430 TRITD6Bv1G144720 TRITD6Bv1G144850 TRITD6Bv1G148060 TRITD6Bv1G195750 TRITD6Bv1G223170 TRITD7Av1G038250 TRITD7Av1G051460 TRITD7Av1G053330 TRITD7Av1G090350 TRITD7Av1G217650 TRITD7Av1G221060 TRITD7Av1G273420
TRITD7Av1G273430 TRITD7Bv1G010450 TRITD7Bv1G025900 TRITD7Bv1G028380 TRITD7Bv1G069790 TRITD7Bv1G166940 TRITD7Bv1G170090 TRITD7Bv1G226240 TRITD7Bv1G226260 TRITD7Bv1G226340 TRITD7Bv1G226360

Transcription factor (56):
TRITD2Av1G267310, TRITD1Bv1G229260, TRITD6Av1G045220, TRITD6Bv1G074720, TRITD6Av1G164820, TRITD3Av1G154670, TRITD7Av1G216480, TRITD2Bv1G012100, TRITD3Av1G146940, TRITD4Bv1G051900, TRITD1Av1G231250, TRITD2Bv1G232170, TRITD6Av1G203660, TRITD1Bv1G218090, TRITD2Bv1G035390, TRITD4Av1G227390, TRITD6Bv1G074790, TRITD4Av1G056810, TRITD6Bv1G198780, TRITD3Av1G130190, TRITD3Av1G085890, TRITD2Bv1G230680, TRITD3Bv1G199880, TRITD2Av1G027170, TRITD7Bv1G165520,
TRITD7Bv1G109740, TRITD7Bv1G190280, TRITD3Bv1G136150, TRITD1Av1G220340, TRITD3Av1G242000, TRITD3Bv1G087170, TRITD6Av1G209200, TRITD3Bv1G130680, TRITD2Av1G268570, TRITD6Av1G069090, TRITD5Av1G089330, TRITD3Bv1G233690, TRITD5Bv1G116830, TRITD1Av1G220390, TRITD5Bv1G091100, TRITD5Av1G109300, TRITD7Av1G240990, TRITD3Bv1G087530, TRITD2Av1G008860, TRITD6Bv1G058260, TRITD5Bv1G110440, TRITD3Bv1G119950, TRITD3Av1G034040, TRITD5Av1G131200, TRITD5Bv1G060750,
TRITD7Av1G150680, TRITD6Bv1G205450, TRITD3Av1G215040, TRITD6Bv1G150190, TRITD3Av1G085260, TRITD4Av1G155610

Transcription factor (239):
TRITD1Av1G007910, TRITD1Av1G042100, TRITD1Av1G124520, TRITD1Av1G165870, TRITD1Av1G166730, TRITD1Av1G167750, TRITD1Av1G171800, TRITD1Av1G171810, TRITD1Bv1G000710, TRITD1Bv1G045260, TRITD1Bv1G113320, TRITD1Bv1G151390, TRITD1Bv1G152480, TRITD1Bv1G157280, TRITD1Bv1G157290, TRITD2Av1G011550, TRITD2Av1G013980, TRITD2Av1G013990, TRITD2Av1G014000, TRITD2Av1G026620, TRITD2Av1G026660, TRITD2Av1G026680, TRITD2Av1G026820, TRITD2Av1G026950, TRITD2Av1G073490,
TRITD2Av1G187570, TRITD2Av1G190470, TRITD2Av1G199420, TRITD2Av1G204280, TRITD2Av1G204330, TRITD2Av1G204340, TRITD2Av1G204960, TRITD2Av1G205140, TRITD2Av1G205170, TRITD2Av1G205250, TRITD2Av1G205500, TRITD2Av1G213190, TRITD2Av1G215780, TRITD2Av1G226090, TRITD2Av1G228040, TRITD2Av1G260100, TRITD2Av1G294670, TRITD2Av1G294680, TRITD2Av1G294710, TRITD2Av1G294720, TRITD2Av1G294750, TRITD2Bv1G016210, TRITD2Bv1G034660, TRITD2Bv1G034790, TRITD2Bv1G035010,
TRITD2Bv1G035060, TRITD2Bv1G082940, TRITD2Bv1G153240, TRITD2Bv1G156110, TRITD2Bv1G162640, TRITD2Bv1G167240, TRITD2Bv1G167290, TRITD2Bv1G168330, TRITD2Bv1G168410, TRITD2Bv1G168470, TRITD2Bv1G170200, TRITD2Bv1G180010, TRITD2Bv1G188540, TRITD2Bv1G189660, TRITD2Bv1G222590, TRITD2Bv1G264140, TRITD2Bv1G264170, TRITD2Bv1G266190, TRITD3Av1G022150, TRITD3Av1G022290, TRITD3Av1G033220, TRITD3Av1G067280, TRITD3Av1G071640, TRITD3Av1G083050, TRITD3Av1G164700,
TRITD3Av1G166070, TRITD3Av1G207660, TRITD3Av1G209080, TRITD3Av1G218440, TRITD3Av1G219620, TRITD3Av1G229830, TRITD3Av1G234110, TRITD3Av1G235010, TRITD3Av1G249030, TRITD3Av1G266030, TRITD3Av1G266230, TRITD3Av1G284350, TRITD3Bv1G025750, TRITD3Bv1G025760, TRITD3Bv1G025840, TRITD3Bv1G041170, TRITD3Bv1G076970, TRITD3Bv1G079310, TRITD3Bv1G088720, TRITD3Bv1G141680, TRITD3Bv1G142520, TRITD3Bv1G160320, TRITD3Bv1G187850, TRITD3Bv1G194010, TRITD3Bv1G210850,
TRITD3Bv1G212480, TRITD3Bv1G216610, TRITD3Bv1G223070, TRITD3Bv1G224460, TRITD3Bv1G227180, TRITD3Bv1G240700, TRITD3Bv1G260310, TRITD3Bv1G279790, TRITD3Bv1G279820, TRITD4Av1G067210, TRITD4Av1G067470, TRITD4Av1G164110, TRITD4Av1G180520, TRITD4Av1G244220, TRITD4Av1G244230, TRITD4Av1G244320, TRITD4Av1G244340, TRITD4Av1G244350, TRITD4Av1G244380, TRITD4Av1G244410, TRITD4Av1G261520, TRITD4Av1G263230, TRITD4Bv1G024500, TRITD4Bv1G036430, TRITD4Bv1G108520,
TRITD4Bv1G108860, TRITD4Bv1G182790, TRITD4Bv1G186390, TRITD4Bv1G186450, TRITD4Bv1G186460, TRITD4Bv1G186510, TRITD4Bv1G195620, TRITD5Av1G021830, TRITD5Av1G055540, TRITD5Av1G096230, TRITD5Av1G108910, TRITD5Av1G108920, TRITD5Av1G145390, TRITD5Av1G150900, TRITD5Av1G163230, TRITD5Av1G170450, TRITD5Av1G187910, TRITD5Av1G192360, TRITD5Av1G192390, TRITD5Av1G210200, TRITD5Av1G210280, TRITD5Av1G210310, TRITD5Av1G229100, TRITD5Av1G237410, TRITD5Av1G240410,
TRITD5Av1G246460, TRITD5Bv1G050250, TRITD5Bv1G078110, TRITD5Bv1G090800, TRITD5Bv1G090820, TRITD5Bv1G134880, TRITD5Bv1G140340, TRITD5Bv1G140360, TRITD5Bv1G154750, TRITD5Bv1G161590, TRITD5Bv1G178310, TRITD5Bv1G178400, TRITD5Bv1G184650, TRITD5Bv1G184660, TRITD5Bv1G206810, TRITD5Bv1G206870, TRITD5Bv1G206910, TRITD5Bv1G228550, TRITD6Av1G012370, TRITD6Av1G032560, TRITD6Av1G052180, TRITD6Av1G129340, TRITD6Av1G152910, TRITD6Av1G188990, TRITD6Av1G216660,
TRITD6Av1G216700, TRITD6Av1G223280, TRITD6Bv1G005820, TRITD6Bv1G122060, TRITD6Bv1G139310, TRITD6Bv1G179280, TRITD6Bv1G214950, TRITD6Bv1G214980, TRITD6Bv1G223630, TRITD7Av1G000850, TRITD7Av1G001680, TRITD7Av1G017550, TRITD7Av1G017560, TRITD7Av1G017570, TRITD7Av1G047760, TRITD7Av1G062170, TRITD7Av1G065380, TRITD7Av1G070180, TRITD7Av1G070350, TRITD7Av1G071940, TRITD7Av1G072430, TRITD7Av1G072650, TRITD7Av1G072740, TRITD7Av1G093320, TRITD7Av1G105480,
TRITD7Av1G137480, TRITD7Av1G151670, TRITD7Av1G157640, TRITD7Av1G166830, TRITD7Av1G167810, TRITD7Av1G173040, TRITD7Av1G178360, TRITD7Av1G187730, TRITD7Av1G192980, TRITD7Av1G246970, TRITD7Av1G247310, TRITD7Av1G275420, TRITD7Av1G279890, TRITD7Av1G279920, TRITD7Bv1G021580, TRITD7Bv1G039030, TRITD7Bv1G041740, TRITD7Bv1G046180, TRITD7Bv1G046310, TRITD7Bv1G048190, TRITD7Bv1G048460, TRITD7Bv1G048550, TRITD7Bv1G048570, TRITD7Bv1G067420, TRITD7Bv1G078740,
TRITD7Bv1G108950, TRITD7Bv1G110610, TRITD7Bv1G116620, TRITD7Bv1G124240, TRITD7Bv1G125170, TRITD7Bv1G130170, TRITD7Bv1G133330, TRITD7Bv1G139600, TRITD7Bv1G151830, TRITD7Bv1G194910, TRITD7Bv1G195180, TRITD7Bv1G229230, TRITD7Bv1G233820, TRITD7Bv1G233830

Transcription factor (36):
TRITD1Av1G162450, TRITD1Bv1G148540, TRITD2Av1G096170, TRITD2Av1G243620, TRITD2Av1G271560, TRITD2Bv1G096640, TRITD2Bv1G204220, TRITD2Bv1G234950, TRITD3Av1G246060, TRITD3Bv1G238130, TRITD4Av1G222320, TRITD5Av1G159850, TRITD5Bv1G149940, TRITD5Bv1G159740, TRITD5Bv1G238370, TRITD6Av1G033470, TRITD6Av1G056630, TRITD6Av1G059580, TRITD6Bv1G046390, TRITD6Bv1G067140, TRITD6Bv1G068350, TRITD7Av1G071800, TRITD7Av1G092250, TRITD7Av1G094570, TRITD7Av1G103100,
TRITD7Av1G258720, TRITD7Av1G258840, TRITD7Av1G258860, TRITD7Av1G258870, TRITD7Bv1G048080, TRITD7Bv1G066110, TRITD7Bv1G068230, TRITD7Bv1G077140, TRITD7Bv1G209140, TRITD7Bv1G209180, TRITD7Bv1G209190

Transcription factor (26):
TRITD1Av1G194300, TRITD2Av1G136340, TRITD2Av1G223190, TRITD2Bv1G005260, TRITD2Bv1G119950, TRITD2Bv1G185450, TRITD3Av1G054950, TRITD3Av1G192900, TRITD3Av1G248050, TRITD3Bv1G061340, TRITD3Bv1G175320, TRITD3Bv1G239750, TRITD4Av1G166660, TRITD4Av1G194310, TRITD4Av1G220340, TRITD4Bv1G012050, TRITD4Bv1G033540, TRITD5Av1G214940, TRITD5Bv1G070840, TRITD5Bv1G125530, TRITD5Bv1G167220, TRITD5Bv1G211400, TRITD5Bv1G239780, TRITD6Av1G150650, TRITD7Av1G060380,
TRITD7Bv1G038110

MYB transcription factor superfamily (403):
TRITD5Av1G130540, TRITD3Bv1G039510, TRITD3Bv1G210920, TdMYB3A042, TRITD1Av1G221790, TdMYB5A086, TRITD3Av1G277710, TdMYB4B178, TRITD7Av1G085220, TRITD4Av1G258720, TRITD3Bv1G203130, TRITD5Bv1G030640, TdMYB2A029, TdMYB7B221, TRITD7Bv1G013860, TdMYB6B214, TdMYB2A024, TdMYB7A116, TdMYB2B143, TdMYB5B199, TRITD1Av1G045080, TRITD1Bv1G216140, TdMYB1A015, TRITD7Av1G040190, TdMYB5B198,
TRITD6Bv1G150850, TRITD1Av1G205730, TdMYB4B174, TdMYB1A002, TdMYB1B132, TdMYB4B183, TdMYB2A025, TdMYB6A096, TRITD1Bv1G219390, TdMYB6A090, TRITD3Bv1G042850, TdMYB5B188, TdMYB4A074, TRITD1Bv1G157080, TRITD6Bv1G002150, TdMYB1A007, TdMYB3B162, TdMYB3B172, TdMYB7B219, TdMYB2B146, TRITD7Av1G249370, TdMYB1B130, TRITD1Av1G140780, TdMYB7B226, TdMYB5A077,
TdMYB6A095, TRITD3Bv1G018840, TdMYB7A113, TdMYB4B176, TdMYB2A033, TRITD2Av1G253210, TRITD4Bv1G139020, TdMYB7A118, TRITD6Av1G206230, TRITD7Bv1G003000, TRITD7Bv1G113060, TRITD1Bv1G162150, TRITD7Av1G061680, TdMYB3B157, TdMYB3A056, TdMYB3B159, TdMYB1B121, TRITD1Av1G171690, TRITD6Av1G032700, TdMYB4B182, TdMYB1A004, TdMYB6A093, TdMYB1A008, TRITD3Bv1G206980, TRITD4Av1G035470

MapMan bin: RNA biosynthesis > transcriptional regulation
Identifier: 15.5
Parent bin: RNA biosynthesis
Child terms with annotated genes: RNA biosynthesis > transcriptional regulation > C2C2 transcription factor superfamily (151); RNA biosynthesis > transcriptional regulation > transcription factor (E2F) (13); RNA biosynthesis > transcriptional regulation > transcription factor (EIL) (13); RNA biosynthesis > transcriptional regulation > transcription factor (GRAS) (111); RNA biosynthesis > transcriptional regulation > transcription factor (HSF) (55); RNA biosynthesis > transcriptional regulation > transcription factor (MADS/AGL) (158); RNA biosynthesis > transcriptional regulation > transcription factor (C2H2-ZF) (211); RNA biosynthesis > transcriptional regulation > transcription factor (C3H-ZF) (56); RNA biosynthesis > transcriptional regulation > transcription factor (NAC) (239); RNA biosynthesis > transcriptional regulation > transcription factor (SBP) (36); RNA biosynthesis > transcriptional regulation > transcription factor (TCP) (26); RNA biosynthesis > transcriptional regulation > MYB  transcription factor superfamily (403); RNA biosynthesis > transcriptional regulation > transcription factor (Trihelix) (32); RNA biosynthesis > transcriptional regulation > transcription factor (TUB) (24); RNA biosynthesis > transcriptional regulation > WRKY transcription factor activity (181); RNA biosynthesis > transcriptional regulation > transcription factor (ARR-B) (30); RNA biosynthesis > transcriptional regulation > transcription factor (AS2/LOB) (54); RNA biosynthesis > transcriptional regulation > transcription factor (ARID) (7); RNA biosynthesis > transcriptional regulation > transcription factor (CAMTA) (12); RNA biosynthesis > transcriptional regulation > transcription factor (ELF3) (2); RNA biosynthesis > transcriptional regulation > transcription factor (GeBP) (9); RNA biosynthesis > transcriptional regulation > transcription factor (PHD) (14); RNA biosynthesis > transcriptional regulation > Homeobox  transcription factor superfamily (197); RNA biosynthesis > transcriptional regulation > transcription factor (bHLH) (328); RNA biosynthesis > transcriptional regulation > transcription factor (S1Fa) (2); RNA biosynthesis > transcriptional regulation > transcription factor (BBR/BPC) (4); RNA biosynthesis > transcriptional regulation > transcription factor (BSD) (17); RNA biosynthesis > transcriptional regulation > transcription factor (VOZ) (4); RNA biosynthesis > transcriptional regulation > transcription factor (OFP) (60); RNA biosynthesis > transcriptional regulation > phosphatase-type transcription factor (DBP) (12); RNA biosynthesis > transcriptional regulation > transcription factor (BZR) (12); RNA biosynthesis > transcriptional regulation > transcription factor (LFY) (2); RNA biosynthesis > transcriptional regulation > transcription factor (LIM) (12); RNA biosynthesis > transcriptional regulation > bZIP  transcription factor superfamily (169); RNA biosynthesis > transcriptional regulation > transcription factor (HRT) (2); RNA biosynthesis > transcriptional regulation > transcription factor (PLATZ) (28); RNA biosynthesis > transcriptional regulation > transcription factor (ULT) (2); RNA biosynthesis > transcriptional regulation > transcription factor (TIFY) (18); RNA biosynthesis > transcriptional regulation > transcription factor (FRS/FRF) (46); RNA biosynthesis > transcriptional regulation > transcription factor (SRS) (9); RNA biosynthesis > transcriptional regulation > transcription factor (HUA2) (4); RNA biosynthesis > transcriptional regulation > transcription factor (DPB3) (4); RNA biosynthesis > transcriptional regulation > NF-Y transcription factor complex (55); RNA biosynthesis > transcriptional regulation > B3  transcription factor superfamily (120); RNA biosynthesis > transcriptional regulation > GRF-GIF transcription factor complex (27); RNA biosynthesis > transcriptional regulation > transcriptional repression (55); RNA biosynthesis > transcriptional regulation > transcriptional co-activator (BET/GTE) (24); RNA biosynthesis > transcriptional regulation > transcriptional co-activator (P15) (4); RNA biosynthesis > transcriptional regulation > transcriptional co-regulator (Pirin) (8); RNA biosynthesis > transcriptional regulation > NIN-like  transcription factor superfamily (21); RNA biosynthesis > transcriptional regulation > AP2/ERF  transcription factor superfamily (205); RNA biosynthesis > transcriptional regulation > AHL transcription factor superfamily (47); RNA biosynthesis > transcriptional regulation > transcription factor (TCX/CPP) (16)
